Gut microbiome atlas model msp_0492: Selenocompound metabolism
Organism: unclassified Clostridiales 6 (metagenomic species pangenome msp_0492)
4 reactions.
The model file names no subsystems; reactions are grouped by the subsystem or pathway that their identifiers have in BiGG, VMH, KEGG or MetaCyc, so a group may be only a fragment of its pathway.

1. Selenomethionine methanethiol-lyase (deaminating) (rxn03263), EC 4.4.1.11
   H2O + Selenomethionine ⇌ NH3 + 2-Oxobutyrate + Methaneselenol  (cytosol)

2. Selenocystathionine L-homocysteine-lyase (deaminating) (rxn03379), EC 4.4.1.8
   H2O + Selenocystathionine → NH3 + Pyruvate + Selenohomocysteine  (cytosol)

3. Hydrogen selenide:NADP+ oxidoreductase (rxn11571), EC 1.8.1.-
   3 NADPH + 3 H+ + Selenite → 3 H2O + 3 NADP + Selenide  (cytosol)

4. ATP:selenide, water phosphotransferase (rxn02569), EC 2.7.9.3
   H2O + ATP + Selenide ⇌ Phosphate + AMP + 2 H+ + Selenophosphate  (cytosol)